Purine biosynthesis in Syntrophothermus lipocalidus DSM 12680

Genome GCF_000092405.1 (Clostridia); 15 of 20 orthologous groups present.

- PurF, Glutamine phosphoribosylpyrophosphate amidotransferase (COG0034; EC 2.4.2.14): SLIP_RS02930 (WP_041432658.1, 464 aa)
- PurD, Phosphoribosylamine-glycine ligase (COG0151; EC 6.3.4.13): SLIP_RS02950 (WP_013174792.1, 428 aa)
- PurN, Folate-dependent phosphoribosylglycinamide formyltransferase (COG0299; EC 2.1.2.2): SLIP_RS02940 (WP_013174790.1, 227 aa)
- PurL1, Phosphoribosylformylglycinamidine (FGAM) synthase, synthetase domain (COG0046; EC 6.3.5.3): SLIP_RS02925 (WP_013174787.1, 734 aa)
- PurL2, Phosphoribosylformylglycinamidine (FGAM) synthase, glutamine amidotransferase domain (COG0047; EC 6.3.5.3): SLIP_RS02920 (WP_013174786.1, 233 aa)
- PurS, Phosphoribosylformylglycinamidine (FGAM) synthase, PurS subunit (COG1828; EC 6.3.5.3): SLIP_RS02915 (WP_013174785.1, 83 aa)
- PurM, Phosphoribosylaminoimidazole (AIR) synthetase (COG0150; EC 6.3.3.1): SLIP_RS02935 (WP_013174789.1, 344 aa)
- PurE, Phosphoribosylcarboxyaminoimidazole (NCAIR) mutase (COG0041; EC 5.4.99.18): SLIP_RS02900 (WP_013174782.1, 171 aa)
- PurC, Phosphoribosylaminoimidazole-succinocarboxamide (SAICAR) synthase (COG0152; EC 6.3.2.6): SLIP_RS02910 (WP_013174784.1, 239 aa), SLIP_RS03050 (WP_013174811.1, 224 aa)
- PurB, Adenylosuccinate lyase (COG0015; EC 4.3.2.2): SLIP_RS02905 (WP_013174783.1, 431 aa)
- PurH, Phosphoribosylaminoimidazolecarboxamide formyltransferase (AICAR transformylase) (COG0138; EC 2.1.2.3): SLIP_RS02945 (WP_013174791.1, 507 aa)
- PurA, Adenylosuccinate synthase (COG0104; EC 6.3.4.4): SLIP_RS11635 (WP_013176483.1, 424 aa)
- GuaB, IMP dehydrogenase/GMP reductase (COG0516; EC 1.1.1.205): SLIP_RS05230 (WP_013175240.1, 483 aa)
- GuaA1, GMP synthase, glutamine amidotransferase domain (COG0518; EC 6.3.5.2): SLIP_RS02875 (WP_013174776.1, 510 aa), SLIP_RS10495 (WP_013176265.1, 246 aa)
- GuaA2, GMP synthase, PP-ATPase domain/subunit (COG0519; EC 6.3.5.2): SLIP_RS02875 (WP_013174776.1, 510 aa)
Not found in this genome: PurT (COG0027), PurU (COG0788), PurK (COG0026), PurP (COG1759), PurO (COG3363)
